Pathway: Novobiocin biosynthesis - Comamonas piscis
KEGG pathway cpis00401
Organism: Comamonas piscis (Prokaryotes > Bacteria > Betaproteobacteria > Comamonas)
Projected from a reference pathway through KEGG orthologs, so not all of it need apply to this organism.
Only part of this genome's gene assignments is listed here.
Class: Metabolism > Biosynthesis of other secondary metabolites

## Reactions
L-Tyrosine <=> 3-(4-Hydroxyphenyl)pyruvate. L-Tyrosine + 2-Oxoglutarate <=> 3-(4-Hydroxyphenyl)pyruvate + L-Glutamate (R00734, EC 2.6.1.57). Catalysed by aromatic-amino-acid transaminase: HS961_14895.
